Type III secretion system in Pontibrevibacter nitratireducens ALG8

Genome GCF_011290545.1 (Alphaproteobacteria); 4 of 37 orthologous groups present.

- MltE, Lytic murein transglycosylase or regulatory protein (may contain LysM/invasin domain), includes type III secretion system proteins IagB/IpgF/YsaH (COG0741): G8E03_RS04340 (WP_205793258.1, 251 aa), G8E03_RS04525 (WP_205793264.1, 643 aa), G8E03_RS10005 (WP_240910324.1, 285 aa), G8E03_RS15665 (WP_166194993.1, 362 aa), G8E03_RS15690 (WP_166194778.1, 204 aa), G8E03_RS16400 (WP_205793480.1, 384 aa)
- SctL, Flagellar biosynthesis/Type III secretion system stator protein FliH/YscL/OrgB/HrpE, SctL family (COG1317): G8E03_RS08035 (WP_166190484.1, 198 aa)
- SctN, Flagellar biosynthesis/Type III secretion system ATPase FliI/YscN/InvC/EscN, SctN family (COG1157): G8E03_RS07440 (WP_166190280.1, 433 aa)
- SctQ, Flagellar biosynthesis/Type III secretion system protein FliN/YscQ/SpaO/HrcQ, SctQ family (COG1886): G8E03_RS08040 (WP_240910306.1, 112 aa)
Not found in this genome: FlgN (COG3418), LcrH (COG6021), LcrQ (COG6030), SctA (COG6009), SctB (COG6010), SctD (COG6011), SctE (COG5613), SctF (COG6012), SctG (COG3126), SctI (COG6013), SctJ (COG4669), SctK (COG6014), SctO (COG6015), SctP (COG6016), SctR (COG4790), SctS (COG4794), SctT (COG4791), SctU (COG4792), SctV (COG4789), SctW (COG6017), SycN (COG6023), TyeA (COG6024), YlqH (COG2257), YopE (COG6025), YopH (COG5599), YopM (COG4886), YopP (COG6026), YopR (COG6028), YopT (COG6029), YscB (COG6020), YscE (COG6019), YscG (COG6018), YscX (COG6022)
